Asparagine biosynthesis in Asticcacaulis excentricus CB 48 CS 48

Genome GCF_000175215.2 (Alphaproteobacteria); 1 of 2 orthologous groups present.

- AsnB, Asparagine synthetase B (glutamine-hydrolyzing) (COG0367; EC 6.3.5.4): ASTEX_RS11030 (WP_013479714.1, 572 aa), ASTEX_RS12085 (WP_013479921.1, 606 aa)
Not found in this genome: AsnA (COG2502)
